Alpha-ribazole biosynthesis in Burkholderia pseudomallei K96243

Class: Nucleoside biosynthesis. Proteins placed by automatic annotation (unreviewed entries).

Sub-pathway: alpha-ribazole from 5,6-dimethylbenzimidazole
Step 1 of 2: nicotinate-nucleotide--dimethylbenzimidazole phosphoribosyltransferase (EC 2.4.2.21). Genes: cobT (BPSL0979, Q63WA9)
  5,6-dimethylbenzimidazole + nicotinate beta-D-ribonucleotide = alpha-ribazole 5'-phosphate + nicotinate + H(+) [RHEA:11196]
